Organism: Scheffersomyces stipitis CBS 6054. Proteins placed by automatic annotation (unreviewed entries).

Sub-pathway: L-ornithine and urea from L-arginine
Step 1 of 1: arginase (EC 3.5.3.1). Genes: CAR1 (PICST_78364, A3LVR6)
  L-arginine + H2O = urea + L-ornithine [RHEA:20569]

Pathway: urea cycle (nitrogen metabolism) in Scheffersomyces stipitis CBS 6054.
